A KEGG organism pathway
Organism: Fluviicola taffensis (Prokaryotes > Bacteria > Bacteroidota > Fluviicola)
The steps and any description are KEGG's general ones. This genome's genes are matched to them by orthology.

[Reactions]
(S)-2-Hydroxyglutarate => 2-Oxoglutarate. (S)-2-Hydroxyglutarate + Quinone <=> 2-Oxoglutarate + Hydroquinone (R12217, EC 1.1.5.13). Catalysed by (S)-2-hydroxyglutarate dehydrogenase: Fluta_4031.
Glutaryl-CoA => Crotonoyl-CoA. Glutaryl-CoA + Electron-transferring flavoprotein <=> Crotonoyl-CoA + Reduced electron-transferring flavoprotein + CO2 (R02488, EC 1.3.8.6). Catalysed by glutaryl-CoA dehydrogenase: Fluta_0483, Fluta_1346.
Acetoacetyl-CoA => Acetyl-CoA. 2 Acetyl-CoA <=> CoA + Acetoacetyl-CoA (R00238, EC 2.3.1.9). Catalysed by acetyl-CoA C-acetyltransferase: Fluta_3439.
L-2-Aminoadipate 6-semialdehyde <=> L-2-Aminoadipate (R13037). Catalysed by L-aminoadipate-semialdehyde dehydrogenase: Fluta_1283.
[Dihydrolipoyllysine-residue succinyltransferase] S-glutaryldihydrolipoyllysine => Glutaryl-CoA. Glutaryl-CoA + Enzyme N6-(dihydrolipoyl)lysine <=> CoA + [Dihydrolipoyllysine-residue succinyltransferase] S-glutaryldihydrolipoyllysine (R02571, EC 2.3.1.61). Catalysed by 2-oxoglutarate dehydrogenase E2 component (dihydrolipoamide succinyltransferase): Fluta_1300, Fluta_2651.
Enzyme N6-(dihydrolipoyl)lysine => Enzyme N6-(lipoyl)lysine. Enzyme N6-(dihydrolipoyl)lysine + NAD+ <=> Enzyme N6-(lipoyl)lysine + NADH + H+ (R07618, EC 1.8.1.4). Catalysed by dihydrolipoyl dehydrogenase: Fluta_2255, Fluta_2749, Fluta_3279.
4-Trimethylammoniobutanal => 4-Trimethylammoniobutanoate. 4-Trimethylammoniobutanal + NAD+ + H2O <=> 4-Trimethylammoniobutanoate + NADH + H+ (R03283, EC 1.2.1.3). Catalysed by aldehyde dehydrogenase (NAD+): Fluta_1926, Fluta_3088.

The pathway described above: Lysine degradation - Fluviicola taffensis
KEGG pathway fte00310
Class: Metabolism > Amino acid metabolism
